UMP biosynthesis via de novo pathway in Bifidobacterium samirii

Class: Pyrimidine metabolism. Proteins placed by automatic annotation (unreviewed entries).

Sub-pathway: (S)-dihydroorotate from bicarbonate
Step 1 of 3: carbamoyl-phosphate synthase (glutamine-hydrolyzing) (EC 6.3.5.5); glutaminase (EC 3.5.1.2). Genes: carA (D2E24_1824, A0A430FGR7)
  hydrogencarbonate + L-glutamine + 2 ATP + H2O = carbamoyl phosphate + L-glutamate + 2 ADP + phosphate + 2 H(+) [RHEA:18633]
  L-glutamine + H2O = L-glutamate + NH4(+) [RHEA:15889]
Step 1 of 3: carbamoyl-phosphate synthase (glutamine-hydrolyzing) (EC 6.3.5.5); carbamoyl-phosphate synthase (ammonia) (EC 6.3.4.16). Genes: carB (D2E24_1825, A0A430FGX4)
  hydrogencarbonate + L-glutamine + 2 ATP + H2O = carbamoyl phosphate + L-glutamate + 2 ADP + phosphate + 2 H(+) [RHEA:18633]
  hydrogencarbonate + NH4(+) + 2 ATP = carbamoyl phosphate + 2 ADP + phosphate + 2 H(+) [RHEA:18029]
Step 2 of 3: aspartate carbamoyltransferase (EC 2.1.3.2). Genes: pyrB (D2E24_1282, A0A430FTR7)
  carbamoyl phosphate + L-aspartate = N-carbamoyl-L-aspartate + phosphate + H(+) [RHEA:20013]

Sub-pathway: UMP from orotate
Step 1 of 2: orotate phosphoribosyltransferase (EC 2.4.2.10). Genes: pyrE (D2E24_1276, A0A430FTQ2)
  orotidine 5'-phosphate + diphosphate = orotate + 5-phospho-alpha-D-ribose 1-diphosphate [RHEA:10380]
Step 2 of 2: orotidine-5'-phosphate decarboxylase (EC 4.1.1.23). Genes: gmk (D2E24_1826, A0A430FGZ5), pyrF (D2E24_1279, A0A430FTR9)
  orotidine 5'-phosphate + H(+) = UMP + CO2 [RHEA:11596]

Not placed at a step:
Member. Genes: pyrD (D2E24_1277, A0A430FTX9)
  (S)-dihydroorotate + A = orotate + AH2 [RHEA:18073]
